# Phytohormone action > ethylene > perception and signal transduction > receptor regulatory factor (RTE/RTH)

Organism: Dioscorea dumetorum
Source: MapMan bin assignment (PLAZA 5.0)

Genes assigned to this bin (2):
- DDU565G0303
- DDU613G0637

Identifier: 11.5.2.2
Parent bin: Phytohormone action > ethylene > perception and signal transduction
